L-valine biosynthesis in Sinomicrobium oceani

Class: Amino-acid biosynthesis. Proteins placed by automatic annotation (unreviewed entries).

Sub-pathway: L-valine from pyruvate
Step 1 of 4: acetolactate synthase (EC 2.2.1.6). Genes: SAMN02927921_01706 (A0A1K1PDV1), SAMN02927921_01707 (A0A1K1PE52)
  2 pyruvate + H(+) = (2S)-2-acetolactate + CO2 [RHEA:25249]
Step 2 of 4: ketol-acid reductoisomerase (NADP(+)) (EC 1.1.1.86); ketol-acid reductoisomerase [NAD(P)(+)] (EC 1.1.1.383). Genes: ilvC (SAMN02927921_01708, A0A1K1PGJ5)
  (2R)-2,3-dihydroxy-3-methylbutanoate + NADP(+) = (2S)-2-acetolactate + NADPH + H(+) [RHEA:22068]
  (2R,3R)-2,3-dihydroxy-3-methylpentanoate + NADP(+) = (S)-2-ethyl-2-hydroxy-3-oxobutanoate + NADPH + H(+) [RHEA:13493]
Step 3 of 4: dihydroxy-acid dehydratase (EC 4.2.1.9). Genes: ilvD (SAMN02927921_01705, A0A1K1PD67)
  (2R)-2,3-dihydroxy-3-methylbutanoate = 3-methyl-2-oxobutanoate + H2O [RHEA:24809]
  (2R,3R)-2,3-dihydroxy-3-methylpentanoate = (S)-3-methyl-2-oxopentanoate + H2O [RHEA:27694]
Step 4 of 4: branched-chain-amino-acid transaminase (EC 2.6.1.42). Genes: SAMN02927921_03233 (A0A1K1R784)
  L-leucine + 2-oxoglutarate = 4-methyl-2-oxopentanoate + L-glutamate [RHEA:18321]
  L-isoleucine + 2-oxoglutarate = (S)-3-methyl-2-oxopentanoate + L-glutamate [RHEA:24801]
  L-valine + 2-oxoglutarate = 3-methyl-2-oxobutanoate + L-glutamate [RHEA:24813]
Step 4 of 4: branched-chain-amino-acid transaminase (EC 2.6.1.42). Genes: SAMN02927921_03472 (A0A1K1RFM2)
  L-isoleucine + 2-oxoglutarate = (S)-3-methyl-2-oxopentanoate + L-glutamate [RHEA:24801]
  L-valine + 2-oxoglutarate = 3-methyl-2-oxobutanoate + L-glutamate [RHEA:24813]
  L-leucine + 2-oxoglutarate = 4-methyl-2-oxopentanoate + L-glutamate [RHEA:18321]
